ccrgem Chondrus 1.3: genome-scale metabolic model of Chondrus crispus
A metabolic network built with AuReMe; subsystems are MetaCyc pathways.

The model has 2038 reactions, 2304 metabolites and 2012 genes. Metabolites by compartment: cytosol 2204, extracellular 70, C-BOUNDARY 28, compartment v 1, compartment x 1.

Subsystems (reactions, genes):
- Reactions with no subsystem: 674, 1170
- palmitate biosynthesis II (type II fatty acid synthase): 31, 14
- Exchange and demand reactions: 28, 0
- palmitate biosynthesis I (type I fatty acid synthase): 22, 7
- tRNA charging: 21, 61
- mycolate biosynthesis: 20, 17
- protein N-glycosylation initial phase (eukaryotic): 15, 16
- cholesterol biosynthesis III (via desmosterol): 15, 7
- heterolactic fermentation: 15, 38
- cholesterol biosynthesis I: 14, 6
- cholesterol biosynthesis II (via 24,25-dihydrolanosterol): 14, 6
- jasmonic acid biosynthesis: 13, 17
- Calvin-Benson-Bassham cycle: 13, 29
- glycolysis I (from glucose 6-phosphate): 12, 42
- gluconeogenesis I: 12, 41
- Bifidobacterium shunt: 11, 33
- glycolysis II (from fructose 6-phosphate): 11, 39
- mixed acid fermentation: 11, 22
- TCA cycle III (animals): 11, 32
- formaldehyde assimilation III (dihydroxyacetone cycle): 11, 25
- phytosterol biosynthesis (plants): 11, 8
- Rubisco shunt: 10, 29
- gluconeogenesis II (Methanobacterium thermoautotrophicum): 10, 44
- glycolysis III (from glucose): 10, 34
- superpathway of pyrimidine deoxyribonucleotides de novo biosynthesis (E. coli): 10, 12
- pyruvate fermentation to hexanol (engineered): 10, 17
- zymosterol biosynthesis: 10, 4
- gluconeogenesis III: 10, 37
- reductive TCA cycle I: 10, 30
- partial TCA cycle (obligate autotrophs): 10, 26
- L-histidine biosynthesis: 10, 12
- oleate biosynthesis IV (anaerobic): 10, 7
- L-arginine biosynthesis II (acetyl cycle): 9, 16
- TCA cycle II (plants and fungi): 9, 31
- TCA cycle I (prokaryotic): 9, 26
- methylaspartate cycle: 9, 23
- protein ubiquitination: 9, 46
- glycolysis IV (plant cytosol): 9, 32
- pyrimidine deoxyribonucleotides de novo biosynthesis I: 9, 19
- 3,8-divinyl-chlorophyllide a biosynthesis I (aerobic, light-dependent): 9, 16
- L-glutamine biosynthesis III: 9, 18
- TCA cycle IV (2-oxoglutarate decarboxylase): 8, 20
- TCA cycle V (2-oxoglutarate synthase): 8, 21
- folate transformations II: 8, 10
- pyrimidine deoxyribonucleotides biosynthesis from CTP: 8, 19
- suberin monomers biosynthesis: 8, 24
- flavin biosynthesis I (bacteria and plants): 8, 8
- [2Fe-2S] iron-sulfur cluster biosynthesis: 8, 5
- pyrimidine deoxyribonucleotides de novo biosynthesis III: 8, 18
- early SSR: 8, 9
- pyridoxal 5'-phosphate salvage II (plants): 8, 4
- 3,8-divinyl-chlorophyllide a biosynthesis III (aerobic, light independent): 8, 13
- late SSR: 8, 9
- L-arginine biosynthesis III (via N-acetyl-L-citrulline): 8, 14
- very long chain fatty acid biosynthesis II: 8, 0
- starch biosynthesis: 8, 13
- methylerythritol phosphate pathway II: 8, 17
- octanoyl-[acyl-carrier protein] biosynthesis (mitochondria, yeast): 8, 16
- hydroxylated fatty acid biosynthesis (plants): 7, 3
- L-arginine biosynthesis IV (archaebacteria): 7, 11
- TCA cycle VII (acetate-producers): 7, 18
- fatty acid beta-oxidation I: 7, 20
- docosahexaenoate biosynthesis III (6-desaturase, mammals): 7, 28
- superpathway of glucose and xylose degradation: 7, 25
- N10-formyl-tetrahydrofolate biosynthesis: 7, 8
- glycogen degradation I: 7, 11
- isoprene biosynthesis II (engineered): 7, 7
- mevalonate pathway I: 7, 7
- pyruvate fermentation to butanol I: 7, 16
- mevalonate pathway II (archaea): 7, 7
- ubiquinol-10 biosynthesis (eukaryotic): 7, 5
- C4 photosynthetic carbon assimilation cycle, PEPCK type: 7, 21
- C4 photosynthetic carbon assimilation cycle, NAD-ME type: 7, 25
- molybdopterin biosynthesis: 7, 9
- L-lysine biosynthesis VI: 7, 11
- ethylene biosynthesis V (engineered): 7, 17
- formaldehyde assimilation II (assimilatory RuMP Cycle): 7, 12
- 8-amino-7-oxononanoate biosynthesis I: 7, 9
- methylerythritol phosphate pathway I: 7, 16
- stachyose degradation: 7, 13
- L-citrulline biosynthesis: 6, 15
- tRNA processing: 6, 3
- chorismate biosynthesis from 3-dehydroquinate: 6, 7
- glycerol degradation to butanol: 6, 26
- glycolysis V (Pyrococcus): 6, 27
- purine nucleobases degradation II (anaerobic): 6, 18
- formaldehyde assimilation I (serine pathway): 6, 21
- photorespiration: 6, 11
- folate transformations I: 6, 9
- stearate biosynthesis II (bacteria and plants): 6, 14
- pyrimidine deoxyribonucleotides de novo biosynthesis IV: 6, 17
- flavin biosynthesis III (fungi): 6, 7
- pyruvate fermentation to butanol II (engineered): 6, 7
- L-tryptophan biosynthesis: 6, 14
- pyridine nucleotide cycling (plants): 6, 65
- reductive TCA cycle II: 6, 22
- starch degradation II: 6, 5
- L-lysine biosynthesis I: 6, 10
- L-lysine biosynthesis II: 6, 10
- plasmalogen biosynthesis I (aerobic): 6, 15
- 3-methylbutanol biosynthesis (engineered): 6, 12
- GA12 biosynthesis: 6, 10
- gibberellin biosynthesis IV (Gibberella fujikuroi): 6, 10
- shinorine biosynthesis: 6, 2
- palmitoleate biosynthesis I (from (5Z)-dodec-5-enoate): 6, 7
- trans-lycopene biosynthesis II (oxygenic phototrophs and green sulfur bacteria): 6, 5
- sucrose biosynthesis II: 6, 15
- L-ascorbate biosynthesis I (L-galactose pathway): 6, 15
- Ac/N-end rule pathway: 6, 1
- adenosine nucleotides degradation I: 6, 11
- phenylpropanoid biosynthesis: 6, 13
- tetrapyrrole biosynthesis I (from glutamate): 6, 10
- inositol diphosphates biosynthesis: 6, 2
- L-proline biosynthesis II (from arginine): 5, 4
- 5-aminoimidazole ribonucleotide biosynthesis II: 5, 7
- superpathway of 5-aminoimidazole ribonucleotide biosynthesis: 5, 7
- UTP and CTP dephosphorylation I: 5, 5
- L-tryptophan degradation XI (mammalian, via kynurenine): 5, 5
- 1-butanol autotrophic biosynthesis (engineered): 5, 27
- folate polyglutamylation: 5, 5
- chlorophyll a biosynthesis II: 5, 2
- sporopollenin precursors biosynthesis: 5, 6
- vitamin E biosynthesis (tocopherols): 5, 4
- mevalonate pathway III (archaea): 5, 7
- 3-hydroxypropanoate/4-hydroxybutanate cycle: 5, 15
- UMP biosynthesis III: 5, 8
- UMP biosynthesis II: 5, 8
- UMP biosynthesis I: 5, 8
- 4-amino-2-methyl-5-diphosphomethylpyrimidine biosynthesis II: 5, 5
- ubiquinol-10 biosynthesis (prokaryotic): 5, 5
- C4 photosynthetic carbon assimilation cycle, NADP-ME type: 5, 13
- butanol and isobutanol biosynthesis (engineered): 5, 6
- hypusine biosynthesis: 5, 2
- incomplete reductive TCA cycle: 5, 20
- pyruvate fermentation to isobutanol (engineered): 5, 8
- 5-aminoimidazole ribonucleotide biosynthesis I: 5, 7
- inosine-5'-phosphate biosynthesis II: 5, 4
- pyridoxal 5'-phosphate salvage I: 5, 3
- 6-hydroxymethyl-dihydropterin diphosphate biosynthesis I: 5, 30
- fatty acid beta-oxidation VI (peroxisome): 5, 22
- fatty acid beta-oxidation II (peroxisome): 5, 22
- L-tyrosine degradation I: 5, 8
- L-lysine biosynthesis III: 5, 9
- TCA cycle VI (Helicobacter): 5, 7
- L-leucine biosynthesis: 5, 12
- pentose phosphate pathway (non-oxidative branch): 5, 7
- L-isoleucine biosynthesis I (from threonine): 5, 9
- L-proline biosynthesis III: 5, 4
- L-methionine biosynthesis I: 5, 5
- D-galactose degradation V (Leloir pathway): 5, 11
- D-galactose degradation I (Leloir pathway): 5, 11
- D-myo-inositol (1,4,5)-trisphosphate biosynthesis: 5, 14
- L-ornithine biosynthesis I: 5, 9
- (8E,10E)-dodeca-8,10-dienol biosynthesis: 5, 5
- type I lipoteichoic acid biosynthesis (S. aureus): 5, 21
- sucrose biosynthesis I (from photosynthesis): 5, 16
- 1,3-propanediol biosynthesis (engineered): 5, 11
- L-valine degradation I: 5, 11
- fatty acid salvage: 4, 12
- L-arginine biosynthesis I (via L-ornithine): 4, 7
- urea cycle: 4, 7
- L-tryptophan degradation to 2-amino-3-carboxymuconate semialdehyde: 4, 5
- Entner-Doudoroff pathway III (semi-phosphorylative): 4, 19
- photosynthetic 3-hydroxybutanoate biosynthesis (engineered): 4, 24
- pyrimidine deoxyribonucleotides de novo biosynthesis II: 4, 8
- reductive acetyl coenzyme A pathway I (homoacetogenic bacteria): 4, 6
- flavin biosynthesis II (archaea): 4, 4
- CDP-diacylglycerol biosynthesis II: 4, 16
- flavonoid biosynthesis: 4, 6
- pyruvate fermentation to butanoate: 4, 16
- ketogenesis: 4, 5
- L-glutamate degradation V (via hydroxyglutarate): 4, 9
- thiamine salvage IV (yeast): 4, 4
- 4-hydroxybenzoate biosynthesis III (plants): 4, 7
- glycogen biosynthesis I (from ADP-D-Glucose): 4, 9
- (3E)-4,8-dimethylnona-1,3,7-triene biosynthesis I: 4, 0
- chitin degradation to ethanol: 4, 5
- superpathway of fermentation (Chlamydomonas reinhardtii): 4, 3
- aerobic respiration I (cytochrome c): 4, 29
- aerobic respiration II (cytochrome c) (yeast): 4, 14
- pyrimidine deoxyribonucleotide phosphorylation: 4, 6
- NAD salvage pathway I (PNC VI cycle): 4, 5
- glyoxylate cycle: 4, 10
- noradrenaline and adrenaline degradation: 4, 3
- L-valine biosynthesis: 4, 7
- inosine-5'-phosphate biosynthesis I: 4, 4
- seleno-amino acid biosynthesis (plants): 4, 6
- mitochondrial NADPH production (yeast): 4, 8
- NAD(P)/NADPH interconversion: 4, 26
- guanosine ribonucleotides de novo biosynthesis: 4, 12
- 6-hydroxymethyl-dihydropterin diphosphate biosynthesis III (Chlamydia): 4, 30
- photosynthesis light reactions: 4, 27
- superpathway of heme b biosynthesis from uroporphyrinogen-III: 4, 9
- heme b biosynthesis I (aerobic): 4, 9
- benzoate biosynthesis II (CoA-independent, non-beta-oxidative): 4, 0
- phytol degradation: 4, 11
- cis-genanyl-CoA degradation: 4, 4
- L-ornithine biosynthesis II: 4, 5
- L-isoleucine biosynthesis II: 4, 8
- L-isoleucine biosynthesis III: 4, 7
- L-Ndelta-acetylornithine biosynthesis: 4, 3
- L-proline biosynthesis I: 4, 3
- lipoate biosynthesis and incorporation (yeast): 4, 3
- glycogen degradation II: 4, 8
- sucrose degradation II (sucrose synthase): 4, 12
- superpathway of coenzyme A biosynthesis III (mammals): 4, 6
- adenosine ribonucleotides de novo biosynthesis: 4, 32
- chlorophyll cycle: 4, 5
- (5Z)-dodecenoate biosynthesis I: 4, 7
- gamma-glutamyl cycle: 4, 6
- fatty acid alpha-oxidation II: 4, 9
- adenosine nucleotides degradation II: 4, 6
- UDP-N-acetyl-D-galactosamine biosynthesis II: 4, 6
- Spodoptera littoralis pheromone biosynthesis: 4, 5
- docosahexaenoate biosynthesis I (lower eukaryotes): 4, 14
- tetrapyrrole biosynthesis II (from glycine): 4, 4
- diacylglycerol and triacylglycerol biosynthesis: 4, 16
- CDP-diacylglycerol biosynthesis I: 4, 16
- GDP-mannose biosynthesis: 4, 8
- L-isoleucine degradation I: 4, 9
- phosphopantothenate biosynthesis I: 4, 6
- anaerobic energy metabolism (invertebrates, mitochondrial): 4, 13
- L-methionine biosynthesis II (plants): 4, 4
- (4Z,7Z,10Z,13Z,16Z)-docosapentaenoate biosynthesis (6-desaturase): 4, 15
- ubiquinol-9 biosynthesis (eukaryotic): 3, 2
- starch degradation V: 3, 8
- phosphatidate metabolism, as a signaling molecule: 3, 3
- cholesterol degradation to androstenedione II (cholesterol dehydrogenase): 3, 5
- superpathway of glyoxylate cycle and fatty acid degradation: 3, 14
- UTP and CTP de novo biosynthesis: 3, 6
- 7-dehydroporiferasterol biosynthesis: 3, 4
- Entner-Doudoroff pathway II (non-phosphorylative): 3, 20
- anaerobic energy metabolism (invertebrates, cytosol): 3, 20
- stearate biosynthesis III (fungi): 3, 6
- nitrate reduction II (assimilatory): 3, 6
- formate assimilation into 5,10-methylenetetrahydrofolate: 3, 5
- sphingolipid biosynthesis (plants): 3, 7
- L-isoleucine degradation II: 3, 3
- ppGpp biosynthesis: 3, 5
- naringenin biosynthesis (engineered): 3, 4
- glutaryl-CoA degradation: 3, 7
- pyruvate fermentation to acetone: 3, 12
- isopropanol biosynthesis (engineered): 3, 12
- crotonate fermentation (to acetate and cyclohexane carboxylate): 3, 7
- ethanol degradation II: 3, 5
- ethanol degradation IV: 3, 6
- thiamine formation from pyrithiamine and oxythiamine (yeast): 3, 3
- pyruvate fermentation to ethanol III: 3, 10
- NAD phosphorylation and dephosphorylation: 3, 8
- aerobic respiration III (alternative oxidase pathway): 3, 27
- L-valine degradation II: 3, 3
- retinol biosynthesis: 3, 12
- gondoate biosynthesis (anaerobic): 3, 7
- 9-cis, 11-trans-octadecadienoyl-CoA degradation (isomerase-dependent, yeast): 3, 12
- ubiquinol-8 biosynthesis (eukaryotic): 3, 4
- NAD/NADP-NADH/NADPH cytosolic interconversion (yeast): 3, 6
- phosphatidylcholine biosynthesis V: 3, 6
- 6-hydroxymethyl-dihydropterin diphosphate biosynthesis II (Methanocaldococcus): 3, 29
- caffeine degradation IV (bacteria, via demethylation and oxidation): 3, 3
- urate conversion to allantoin I: 3, 2
- siroheme biosynthesis: 3, 2
- unsaturated, even numbered fatty acid beta-oxidation: 3, 5
- methyl ketone biosynthesis (engineered): 3, 16
- benzoate biosynthesis III (CoA-dependent, non-beta-oxidative): 3, 0
- mannitol cycle: 3, 2
- plastoquinol-9 biosynthesis I: 3, 3
- L-phenylalanine biosynthesis III (cytosolic, plants): 3, 8
- superpathway of mycolate biosynthesis: 3, 7
- L-leucine degradation I: 3, 3
- nicotine degradation V: 3, 3
- fatty acid elongation -- saturated: 3, 7
- itaconate biosynthesis I: 3, 5
- L-leucine degradation II: 3, 0
- UTP and CTP dephosphorylation II: 3, 3
- formaldehyde oxidation I: 3, 7
- pentose phosphate pathway (oxidative branch) I: 3, 6
- canavanine biosynthesis: 3, 4
- glycine cleavage: 3, 13
- octane oxidation: 3, 10
- purine nucleobases degradation I (anaerobic): 3, 5
- guadinomine B biosynthesis: 3, 3
- fatty acid beta-oxidation V (unsaturated, odd number, di-isomerase-dependent): 3, 12
- 1D-myo-inositol hexakisphosphate biosynthesis II (mammalian): 3, 3
- pyridoxal 5'-phosphate biosynthesis I: 3, 14
- phospholipid remodeling (phosphatidylethanolamine, yeast): 3, 9
- phytyl diphosphate biosynthesis: 3, 1
- pentose phosphate pathway (partial): 3, 5
- nitrate reduction VI (assimilatory): 3, 6
- stellatic acid biosynthesis: 3, 9
- sphingolipid biosynthesis (yeast): 3, 7
- ceramide de novo biosynthesis: 3, 7
- pyruvate decarboxylation to acetyl CoA: 3, 10
- biotin-carboxyl carrier protein assembly: 3, 5
- L-tyrosine biosynthesis I: 3, 4
- L-phenylalanine biosynthesis I: 3, 8
- L-isoleucine biosynthesis IV: 3, 5
- assimilatory sulfate reduction II: 3, 4
- L-arginine degradation VI (arginase 2 pathway): 3, 2
- L-ornithine degradation II (Stickland reaction): 3, 2
- L-arginine degradation X (arginine monooxygenase pathway): 3, 1
- sucrose degradation IV (sucrose phosphorylase): 3, 9
- trans, trans-farnesyl diphosphate biosynthesis: 3, 11
- all-trans-farnesol biosynthesis: 3, 11
- bisabolene biosynthesis (engineered): 3, 11
- coenzyme A biosynthesis I (prokaryotic): 3, 3
- 1D-myo-inositol hexakisphosphate biosynthesis V (from Ins(1,3,4)P3): 3, 2
- sucrose degradation III (sucrose invertase): 3, 6
- 3,8-divinyl-chlorophyllide a biosynthesis II (anaerobic): 3, 6
- brassinolide biosynthesis II: 3, 1
- D-myo-inositol (1,4,5)-trisphosphate degradation: 3, 6
- thiazole component of thiamine diphosphate biosynthesis II: 3, 14
- 3-phosphoinositide biosynthesis: 3, 13
- cob(II)yrinate a,c-diamide biosynthesis I (early cobalt insertion): 3, 2
- phosphatidate biosynthesis (yeast): 3, 11
- UDP-N-acetyl-D-glucosamine biosynthesis II: 3, 3
- cis-vaccenate biosynthesis: 3, 6
- guanosine deoxyribonucleotides de novo biosynthesis II: 3, 8
- nitrate reduction V (assimilatory): 3, 7
- NAD salvage pathway III (to nicotinamide riboside): 3, 7
- inosine-5'-phosphate biosynthesis III: 3, 3
- 2-oxoglutarate decarboxylation to succinyl-CoA: 3, 7
- L-leucine degradation III: 3, 2
- inosine 5'-phosphate degradation: 3, 8
- docosahexaenoate biosynthesis IV (4-desaturase, mammals): 3, 13
- fatty acid beta-oxidation (peroxisome, yeast): 3, 18
- L-serine biosynthesis I: 3, 7
- vitamin E biosynthesis (tocotrienols): 3, 2
- 2-oxoisovalerate decarboxylation to isobutanoyl-CoA: 3, 6
- Fe(II) oxidation: 3, 23
- traumatin and (Z)-3-hexen-1-yl acetate biosynthesis: 3, 2
- 1,5-anhydrofructose degradation: 3, 7
- S-adenosyl-L-methionine cycle II: 3, 7
- adenosine deoxyribonucleotides de novo biosynthesis II: 3, 8
- thiazole component of thiamine diphosphate biosynthesis I: 3, 13
- glutathione-peroxide redox reactions: 3, 3
- reactive oxygen species degradation: 3, 8
- tetrahydrofolate biosynthesis: 3, 5
- biotin biosynthesis from 8-amino-7-oxononanoate I: 3, 3
- xyloglucan degradation II (exoglucanase): 3, 2
- D-galactose detoxification: 3, 6
- stigma estolide biosynthesis: 3, 10
- CDP-diacylglycerol biosynthesis III: 3, 14
- coumarins biosynthesis (engineered): 3, 10
- 6-gingerol analog biosynthesis (engineered): 3, 17
- L-homoserine biosynthesis: 3, 4
- 10-trans-heptadecenoyl-CoA degradation (reductase-dependent, yeast): 3, 12
- acetone degradation I (to methylglyoxal): 3, 3
- L-asparagine degradation III (mammalian): 3, 12
- 10-cis-heptadecenoyl-CoA degradation (yeast): 3, 12
- ubiquinol-9 biosynthesis (prokaryotic): 2, 2
- plastoquinol-9 biosynthesis II: 2, 2
- phospholipases: 2, 2
- L-histidine degradation III: 2, 3
- ricinoleate biosynthesis: 2, 1
- petroselinate biosynthesis: 2, 5
- sitosterol degradation to androstenedione: 2, 4
- cholesterol degradation to androstenedione I (cholesterol oxidase): 2, 3
- (aminomethyl)phosphonate degradation: 2, 7
- glyphosate degradation III: 2, 7
- adenine salvage: 2, 3
- 3-hydroxy-4-methyl-anthranilate biosynthesis II: 2, 3
- 3-hydroxy-4-methyl-anthranilate biosynthesis I: 2, 3
- L-tryptophan degradation I (via anthranilate): 2, 2
- glycine betaine degradation I: 2, 3
- oleate biosynthesis III (cyanobacteria): 2, 9
- glutaminyl-tRNAgln biosynthesis via transamidation: 2, 4
- leucopelargonidin and leucocyanidin biosynthesis: 2, 1
- pyrimidine deoxyribonucleosides salvage: 2, 2
- cutin biosynthesis: 2, 6
- urea degradation I: 2, 2
- pyrimidine ribonucleosides salvage I: 2, 2
- myo-inositol biosynthesis: 2, 11
- flavonoid biosynthesis (in equisetum): 2, 2
- methyl tert-butyl ether degradation: 2, 6
- (R)- and (S)-3-hydroxybutanoate biosynthesis (engineered): 2, 6
- 2-methylpropene degradation: 2, 6
- ethanol degradation III: 2, 4
- peptidoglycan biosynthesis IV (Enterococcus faecium): 2, 3
- peptidoglycan biosynthesis II (staphylococci): 2, 3
- CO2 fixation into oxaloacetate (anaplerotic): 2, 7
- galactolipid biosynthesis I: 2, 5
- glutathione-mediated detoxification I: 2, 20
- glutathione-mediated detoxification II: 2, 20
- ubiquinol-7 biosynthesis (eukaryotic): 2, 2
- pyruvate fermentation to ethanol II: 2, 1
- pyruvate fermentation to ethanol I: 2, 1
- acetylene degradation: 2, 1
- ethanol degradation I: 2, 1
- NAD phosphorylation and transhydrogenation: 2, 4
- oleate biosynthesis II (animals and fungi): 2, 1
- sucrose degradation V (sucrose alpha-glucosidase): 2, 6
- icosapentaenoate biosynthesis III (8-desaturase, mammals): 2, 8
- pyruvate fermentation to propanoate I: 2, 8
- L-aspartate degradation II: 2, 14
- toluene degradation to benzoyl-CoA (anaerobic): 2, 5
- lutein biosynthesis: 2, 13
- assimilatory sulfate reduction I: 2, 2
- assimilatory sulfate reduction III: 2, 3
- neurosporaxanthin biosynthesis: 2, 3
- diploterol and cycloartenol biosynthesis: 2, 5
- ergosterol biosynthesis II: 2, 3
- glutathione biosynthesis: 2, 3
- L-threonine biosynthesis: 2, 2
- phosphatidylcholine acyl editing: 2, 7
- ethene biosynthesis IV (engineered): 2, 2
- L-alanine degradation II (to D-lactate): 2, 3
- urate conversion to allantoin II: 2, 1
- 4-hydroxy-2-nonenal detoxification: 2, 19
- NAD de novo biosynthesis I (from aspartate): 2, 5
- NAD salvage pathway II (PNC IV cycle): 2, 3
- NAD biosynthesis from 2-amino-3-carboxymuconate semialdehyde: 2, 5
- phenylpropanoid biosynthesis, initial reactions: 2, 9
- trans-cinnamoyl-CoA biosynthesis: 2, 2
- ephedrine biosynthesis: 2, 0
- chitin degradation II (Vibrio): 2, 1
- lipoate biosynthesis and incorporation I: 2, 3
- lipoate biosynthesis and incorporation II: 2, 3
- lipoate biosynthesis and incorporation III (Bacillus): 2, 3
- thiamine diphosphate biosynthesis III (Staphylococcus): 2, 2
- ascorbate glutathione cycle: 2, 5
- ascorbate recycling (cytosolic): 2, 3
- nitric oxide biosynthesis II (mammals): 2, 3
- heptadecane biosynthesis: 2, 0
- arsenic detoxification (yeast): 2, 6
- superpathway of glycolysis and the Entner-Doudoroff pathway: 2, 4
- trehalose biosynthesis I: 2, 7
- icosapentaenoate biosynthesis I (lower eukaryotes): 2, 1
- tetrahydrofolate salvage from 5,10-methenyltetrahydrofolate: 2, 3
- beta-carotene biosynthesis: 2, 13
- dissimilatory sulfate reduction II (to thiosulfate): 2, 2
- sulfite oxidation III: 2, 2
- dissimilatory sulfate reduction I (to hydrogen sufide)): 2, 2
- hypoglycin biosynthesis: 2, 4
- diphthamide biosynthesis I (archaea): 2, 2
- gamma-linolenate biosynthesis II (animals): 2, 7
- phytate degradation I: 2, 7
- (E,E)-4,8,12-trimethyltrideca-1,3,7,11-tetraene biosynthesis: 2, 0
- bacteriochlorophyll e biosynthesis: 2, 0
- bacteriochlorophyll d biosynthesis: 2, 0
- chlorophyll a biosynthesis I: 2, 1
- bacteriochlorophyll c biosynthesis: 2, 0
- glycine betaine biosynthesis V (from glycine): 2, 1
- glycine betaine biosynthesis IV (from glycine): 2, 1
- L-cysteine biosynthesis I: 2, 4
- methyl phomopsenoate biosynthesis: 2, 4
- phosphopantothenate biosynthesis III (archaebacteria): 2, 2
- lupulone and humulone biosynthesis: 2, 1
- L-asparagine biosynthesis III (tRNA-dependent): 2, 6
- salinosporamide A biosynthesis: 2, 3
- leukotriene biosynthesis: 2, 4
- streptomycin biosynthesis: 2, 11
- L-methionine biosynthesis III: 2, 3
- trehalose degradation V: 2, 5
- starch degradation III: 2, 6
- glucose and glucose-1-phosphate degradation: 2, 5
- GDP-glucose biosynthesis: 2, 5
- UDP-alpha-D-glucose biosynthesis I: 2, 7
- mono-trans, poly-cis decaprenyl phosphate biosynthesis: 2, 11
- icosapentaenoate biosynthesis II (6-desaturase, mammals): 2, 7
- 4-coumarate degradation (anaerobic): 2, 6
- D-sorbitol degradation I: 2, 3
- botryococcenes and methylated squalene biosynthesis: 2, 1
- ethylene biosynthesis III (microbes): 2, 5
- benzoate biosynthesis I (CoA-dependent, beta-oxidative): 2, 1
- benzoyl-CoA biosynthesis: 2, 1
- melatonin degradation I: 2, 3
- neolinustatin bioactivation: 2, 2
- brassinolide biosynthesis I: 2, 1
- ubiquinol-8 biosynthesis (prokaryotic): 2, 3
- L-selenocysteine biosynthesis I (bacteria): 2, 4
- L-selenocysteine biosynthesis II (archaea and eukaryotes): 2, 4
- glycogen biosynthesis II (from UDP-D-Glucose): 2, 3
- pinobanksin biosynthesis: 2, 2
- superpathway of phospholipid biosynthesis II (plants): 2, 3
- serotonin degradation: 2, 4
- di-trans,poly-cis-undecaprenyl phosphate biosynthesis: 2, 3
- vernolate biosynthesis III: 2, 1
- L-cysteine degradation III: 2, 4
- 3-dehydroquinate biosynthesis I: 2, 8
- flavin biosynthesis IV (mammalian): 2, 4
- linoleate biosynthesis II (animals): 2, 6
- L-phenylalanine degradation III: 2, 7
- aminopropylcadaverine biosynthesis: 2, 2
- phosphatidylcholine biosynthesis III: 2, 1
- phycourobilin biosynthesis: 2, 2
- phycoerythrobilin biosynthesis I: 2, 2
- adenine and adenosine salvage III: 2, 3
- stearate biosynthesis I (animals and fungi): 2, 7
- S-methyl-5-thio-alpha-D-ribose 1-phosphate degradation I: 2, 1
- xanthohumol biosynthesis: 2, 3
- phosphatidylethanolamine biosynthesis II: 2, 4
- ceramide degradation by alpha-oxidation: 2, 8
- L-threonine degradation V: 2, 3
- 2-carboxy-1,4-naphthoquinol biosynthesis: 2, 3
- caffeine degradation III (bacteria, via demethylation): 2, 3
- theophylline degradation: 2, 3
- methylglyoxal degradation I: 2, 4
- thiamine diphosphate biosynthesis IV (eukaryotes): 2, 3
- thiamine salvage II: 2, 3
- ergosterol biosynthesis I: 2, 2
- 4-aminobenzoate biosynthesis: 2, 1
- betacyanin biosynthesis: 2, 1
- (S)-reticuline biosynthesis I: 2, 3
- tetrahydromethanopterin biosynthesis: 2, 2
- Kdo transfer to lipid IVA I: 2, 1
- guanosine nucleotides degradation II: 2, 5
- guanosine nucleotides degradation III: 2, 5
- guanosine nucleotides degradation I: 2, 5
- heme b biosynthesis II (oxygen-independent): 2, 3
- lipoate salvage II: 2, 1
- queuosine biosynthesis: 2, 3
- 1D-myo-inositol hexakisphosphate biosynthesis IV (Dictyostelium): 2, 5
- 1D-myo-inositol hexakisphosphate biosynthesis III (Spirodela polyrrhiza): 2, 5
- superpathway of (Kdo)2-lipid A biosynthesis: 2, 1
- pyrimidine deoxyribonucleotides dephosphorylation: 2, 2
- choline degradation I: 2, 2
- glycine betaine biosynthesis I (Gram-negative bacteria): 2, 2
- UDP-N-acetyl-D-glucosamine biosynthesis I: 2, 4
- L-isoleucine biosynthesis V: 2, 2
- gliotoxin biosynthesis: 2, 19
- D-myo-inositol-5-phosphate metabolism: 2, 2
- phospholipid remodeling (phosphatidate, yeast): 2, 7
- starch degradation I: 2, 4
- Methanobacterium thermoautotrophicum biosynthetic metabolism: 2, 2
- linustatin bioactivation: 2, 2
- L-phenylalanine degradation IV (mammalian, via side chain): 2, 9
- long chain fatty acid ester synthesis (engineered): 2, 6
- L-methionine degradation I (to L-homocysteine): 2, 4
- adenosine deoxyribonucleotides de novo biosynthesis: 2, 8
- purine deoxyribonucleosides salvage: 2, 4
- L-glutamate degradation VII (to butanoate): 2, 10
- benzoyl-CoA degradation I (aerobic): 2, 6
- phenylacetate degradation I (aerobic): 2, 6
- indole-3-acetate biosynthesis II: 2, 3